Glutathione biosynthesis in Enterococcus asini ATCC 700915

Class: Sulfur metabolism. Proteins placed by automatic annotation (unreviewed entries).

Sub-pathway: glutathione from L-cysteine and L-glutamate
Step 1 of 2: glutamate--cysteine ligase (EC 6.3.2.2); glutathione synthase (EC 6.3.2.3). Genes: gshAB (UAS_02092, R2RNZ5)
  L-cysteine + L-glutamate + ATP = gamma-L-glutamyl-L-cysteine + ADP + phosphate + H(+) [RHEA:13285]
  gamma-L-glutamyl-L-cysteine + glycine + ATP = glutathione + ADP + phosphate + H(+) [RHEA:13557]
